A KEGG organism pathway
Organism: Noviherbaspirillum sp. UKPF54 (Prokaryotes > Bacteria > Betaproteobacteria > Noviherbaspirillum)
Genes are placed on KEGG's reference pathway by orthology. The organism may not use every step.

[Reactions]
Benzoyl phosphate => Benzoate. Benzoyl phosphate + H2O <=> Benzoate + Orthophosphate (R01421, EC 3.6.1.7). Catalysed by acylphosphatase: FAY22_20920.
Phenol => 4-Hydroxybenzoate. 4-Hydroxybenzoate <=> Phenol + CO2 (R01238, EC 4.1.1.61). Catalysed by flavin prenyltransferase: FAY22_21140.
Crotonoyl-CoA => (S)-3-Hydroxybutanoyl-CoA. (S)-3-Hydroxybutanoyl-CoA <=> Crotonoyl-CoA + H2O (R03026, EC 4.2.1.17). Catalysed by enoyl-CoA hydratase: FAY22_07885, FAY22_21280.

This pathway is Aminobenzoate degradation - Noviherbaspirillum sp. UKPF54.
KEGG pathway nok00627
Class: Metabolism > Xenobiotics biodegradation and metabolism
